Organism: Acer yangbiense. Proteins placed by automatic annotation (unreviewed entries).

Sub-pathway: (S)-tetrahydrodipicolinate from L-aspartate
Step 2 of 4: aspartate-semialdehyde dehydrogenase (EC 1.2.1.11). Genes: EZV62_018376 (A0A5C7HJ48)
  L-aspartate 4-semialdehyde + phosphate + NADP(+) = 4-phospho-L-aspartate + NADPH + H(+) [RHEA:24284]
Step 3 of 4: 4-hydroxy-tetrahydrodipicolinate synthase (EC 4.3.3.7). Genes: EZV62_000091 (A0A5C7ISY6), EZV62_002353 (A0A5C7IY10)
  L-aspartate 4-semialdehyde + pyruvate = (2S,4S)-4-hydroxy-2,3,4,5-tetrahydrodipicolinate + H2O + H(+) [RHEA:34171]

Sub-pathway: DL-2,6-diaminopimelate from LL-2,6-diaminopimelate
Step 1 of 1: diaminopimelate epimerase (EC 5.1.1.7). Genes: EZV62_016388 (A0A5C7HP02)
  (2S,6S)-2,6-diaminopimelate = meso-2,6-diaminopimelate [RHEA:15393]

Pathway: L-lysine biosynthesis via DAP pathway (amino-acid biosynthesis) in Acer yangbiense.
